Organism: Oryza sativa Japonica Group

Ligands in cell-cell communication lists:
- Q65X14: listed by PlantPhoneDB; from orthologs

Receptor: Os10g0441800